Protein modification > targeting peptide maturation > plastid > plastidial protease (EGY)
Lotus japonicus, MapMan bin assignment (MapMan store resource 543)

Identifier: 18.11.3.1
Parent bin: Protein modification > targeting peptide maturation > plastid

Genes assigned to this bin (3):
- lotjagi1g1v0078600
- lotjagi1g1v0647400
- lotjagi1g1v0647500
